EMBL GEMs Pseudovibrio hongkongensis UST20140214 015B: Nitrogen metabolism
Organism: Pseudovibrio hongkongensis UST20140214 015B
8 reactions and 8 genes.
The model file names no subsystems; reactions are grouped by the subsystem or pathway that their identifiers have in BiGG, VMH, KEGG or MetaCyc, so a group may be only a fragment of its pathway.

- Allantoin + H2O => Allantoate + H+ in the cytosol. Allantoinase (EC 3.5.2.5), encoded by WP_082733924.1.
- 2-Oxoglutarate + L-Glutamine + 2 H+ + 2 Reduced ferredoxin => 2 L-Glutamate + 2 Oxidized ferredoxin in the cytosol. L-glutamate ferredoxin oxidoreductase (EC 1.4.7.1), encoded by WP_068315410.1.
- CO2 + 5,10-Methylenetetrahydrofolate + Nicotinamide adenine dinucleotide - reduced + Ammonium => Glycine + Nicotinamide adenine dinucleotide + 5,6,7,8-Tetrahydrofolate in the cytosol. GLYCL 2 (EC 2.1.2.10), encoded by WP_068318537.1.
- CO2 + H2O <=> Carbonic acid in the cytosol. Carboxylic acid dissociation, encoded by WP_068313027.1.
- 2 H+ + Nitrate + 2 Reduced ferredoxin => H2O + Nitrite + 2 Oxidized ferredoxin in the cytosol. Ferredoxin-nitrate reductase (EC 1.7.7.2), encoded by WP_068313663.1.
- Ubiquinol-8 [cytosol] + Nitrate [periplasm] => Ubiquinone-8 [cytosol] + H2O [periplasm] + Nitrite [periplasm]. Nitrate reductase (Ubiquinol-8), encoded by WP_068310056.1 and WP_068310059.1 and WP_068310061.1.
- Menaquinol 8 [cytosol] + Nitrate [periplasm] => Menaquinone 8 [cytosol] + H2O [periplasm] + Nitrite [periplasm]. Nitrate reductase (Menaquinol-8) (periplasm) (EC 1.7.99.4), encoded by WP_068310056.1 and WP_068310059.1 and WP_068310061.1.
- Oxalureate + Phosphate => Carbamoyl phosphate + Oxamate in the cytosol. Oxamate transcarbamoylase (EC 2.1.3.5), no gene assigned.